# Methane metabolism - Paramagnetospirillum magneticum
KEGG pathway mag00680
Organism: Paramagnetospirillum magneticum (Prokaryotes > Bacteria > Alphaproteobacteria > Paramagnetospirillum)
Genes are placed on KEGG's reference pathway by orthology. The organism may not use every step.
Class: Metabolism > Energy metabolism

Methane is metabolized principally by methanotrophs and methanogens in the global carbon cycle. Methanotrophs consume methane as the only source of carbon, while methanogens produce methane as a metabolic byproduct. Methylotrophs, which are microorganisms that can obtain energy for growth by oxidizing one-carbon compounds, such as methanol and methane, are situated between methanotrophs and methanogens. Methanogens can obtain energy for growth by converting a limited number of substrates to methane under anaerobic conditions. Three types of methanogenic pathways are known: CO2 to methane, methanol to methane, and acetate to methane. Methanogens use 2-mercaptoethanesulfonate (CoM; coenzyme M) as the terminal methyl carrier in methanogenesis and have four enzymes for CoM biosynthesis. Coenzyme B-Coenzyme M heterodisulfide reductase (Hdr), requiring for the final reaction steps of methanogenic pathway, is divided into two types: cytoplasmic HdrABC in most methanogens and membrane-bound HdrED in Methanosarcina species. In methanotrophs and methyltrophs methane is oxidized to form formaldehyde, which is at the diverging point for further oxidation to CO2 for energy source and assimilation for biosynthesis. There are three pathways that convert formaldehyde to C2 or C3 compounds: serine pathway, ribulose monophosphate pathway, and xylulose monophosphate pathway. The first two pathways are found in prokaryotes and the third is found in yeast. As a special case of methylotrophs, various amines can be used as carbon sources in trimethylamine metabolism.

## Serine biosynthesis, glycerate-3P => serine (module M00020, complete in this genome)
Step 1: 3-Phospho-D-glycerate => 3-Phosphonooxypyruvate. 3-Phospho-D-glycerate + NAD+ <=> 3-Phosphonooxypyruvate + NADH + H+ (R01513, EC 1.1.1.95). Catalysed by D-3-phosphoglycerate dehydrogenase / 2-oxoglutarate reductase: amb3193.
Step 2: 3-Phosphonooxypyruvate => O-Phospho-L-serine. O-Phospho-L-serine + 2-Oxoglutarate <=> 3-Phosphonooxypyruvate + L-Glutamate (R04173, EC 2.6.1.52). Catalysed by phosphoserine aminotransferase: amb3194.
Step 3: O-Phospho-L-serine => L-Serine. O-Phospho-L-serine + H2O <=> L-Serine + Orthophosphate (R00582, EC 3.1.3.3). Catalysed by phosphoserine phosphatase: amb3479.

## Formaldehyde assimilation, serine pathway (module M00346, partly present)
Step 1: Glycine => L-Serine. 5,10-Methylenetetrahydrofolate + Glycine + H2O <=> Tetrahydrofolate + L-Serine (R00945, EC 2.1.2.1). Catalysed by glycine hydroxymethyltransferase: amb2339.
Step 2: L-Serine => Hydroxypyruvate. L-Serine + Glyoxylate <=> Hydroxypyruvate + Glycine (R00588, EC 2.6.1.45). Catalysed by alanine-glyoxylate transaminase / serine-glyoxylate transaminase / serine-pyruvate transaminase: amb2464, amb4448.
Step 3: Hydroxypyruvate => D-Glycerate. Reaction R01388. No gene is listed for this step.
Step 4: D-Glycerate => 2-Phospho-D-glycerate. D-Glycerate + ATP <=> 2-Phospho-D-glycerate + ADP (R08572, EC 2.7.1.165). Catalysed by glycerate 2-kinase: amb2288, amb3175.
Step 5: 2-Phospho-D-glycerate <=> Phosphoenolpyruvate. 2-Phospho-D-glycerate <=> Phosphoenolpyruvate + H2O (R00658, EC 4.2.1.11). Catalysed by enolase 1/2/3: amb1823.
Step 6: Phosphoenolpyruvate => Oxaloacetate. Reaction R00345. No gene is listed for this step.
Step 7: Oxaloacetate => (S)-Malate. (S)-Malate + NAD+ <=> Oxaloacetate + NADH + H+ (R00342, EC 1.1.1.37). Catalysed by malate dehydrogenase: amb3957.
Step 8: (S)-Malate => L-Malyl-CoA. Reaction R01256. No gene is listed for this step.
Step 9: L-Malyl-CoA => Glyoxylate. L-Malyl-CoA <=> Acetyl-CoA + Glyoxylate (R00473, EC 4.1.3.24). Catalysed by malyl-CoA/(S)-citramalyl-CoA lyase: amb3977.
Step 10: Glyoxylate => Glycine. Reaction R00588 (amb2464, amb4448), as in step 2 of module M00346.

## Formaldehyde assimilation, xylulose monophosphate pathway (module M00344, partly present)
Step 1: Formaldehyde => Glycerone. Reaction R01440. No gene is listed for this step.
Step 2: Glycerone => Glycerone phosphate. Reaction R01011. No gene is listed for this step.
Step 3: Glycerone phosphate <=> D-Fructose 1,6-bisphosphate. D-Fructose 1,6-bisphosphate <=> Glycerone phosphate + D-Glyceraldehyde 3-phosphate (R01068, EC 4.1.2.13). Catalysed by fructose-bisphosphate aldolase, class II: amb1380.
Step 4: D-Fructose 1,6-bisphosphate => D-Fructose 6-phosphate. D-Fructose 1,6-bisphosphate + H2O <=> D-Fructose 6-phosphate + Orthophosphate (R00762, EC 3.1.3.11). Catalysed by fructose-1,6-bisphosphatase II: amb1382; fructose-1,6-bisphosphatase I: amb2661; fructose-1,6-bisphosphatase II / sedoheptulose-1,7-bisphosphatase: amb3729.

## Further reactions
  5-Methyl-5,6,7,8-tetrahydromethanopterin + Coenzyme M <=> 2-(Methylthio)ethanesulfonate. 5-Methyl-5,6,7,8-tetrahydromethanopterin + Coenzyme M + 2 Sodium cation(side 1) <=> 5,6,7,8-Tetrahydromethanopterin + 2-(Methylthio)ethanesulfonate + 2 Sodium cation(side 2) (R04347, EC 7.2.1.4). Catalysed by tetrahydromethanopterin S-methyltransferase subunit A: amb1203.
  Acetate <=> Acetyl phosphate. ATP + Acetate <=> ADP + Acetyl phosphate (R00315, EC 2.7.2.1). Catalysed by acetate kinase: amb2554.
  Acetyl phosphate <=> Acetyl-CoA. Acetyl-CoA + Orthophosphate <=> CoA + Acetyl phosphate (R00230, EC 2.3.1.8). Catalysed by phosphate acetyltransferase: amb2556.
  Acetate <=> Acetyl-CoA. ATP + Acetate + CoA <=> AMP + Diphosphate + Acetyl-CoA (R00235, EC 6.2.1.1). Catalysed by acetyl-CoA synthetase: amb1422, amb3815, amb4177.
  (2R)-3-Sulfolactate => 3-Sulfopyruvate. (2R)-3-Sulfolactate + NAD+ <=> 3-Sulfopyruvate + NADH + H+ (R07136, EC 1.1.1.37). Catalysed by malate dehydrogenase: amb3957.
  D-Fructose 6-phosphate => D-Fructose 1,6-bisphosphate. ATP + D-Fructose 6-phosphate <=> ADP + D-Fructose 1,6-bisphosphate (R00756, EC 2.7.1.11). Catalysed by ATP-dependent phosphofructokinase / diphosphate-dependent phosphofructokinase: amb2301, amb4075.
  CO2 <=> CO. CO + H2O + 2 Oxidized ferredoxin <=> CO2 + 2 Reduced ferredoxin + 2 H+ (R07157, EC 1.2.7.4). Catalysed by anaerobic carbon-monoxide dehydrogenase iron sulfur subunit: amb2921.
  L-Serine => 5,10-Methylenetetrahydromethanopterin. L-Serine + 5,6,7,8-Tetrahydromethanopterin <=> 5,10-Methylenetetrahydromethanopterin + Glycine + H2O (R09099, EC 2.1.2.1). Catalysed by glycine hydroxymethyltransferase: amb2339.
  2-Phospho-D-glycerate <=> 3-Phospho-D-glycerate (R01518, EC 5.4.2.11, 5.4.2.12). Catalysed by 2,3-bisphosphoglycerate-dependent phosphoglycerate mutase: amb1531; 2,3-bisphosphoglycerate-independent phosphoglycerate mutase: amb0305.
  Formate => CO2. Formate + NAD+ <=> H+ + CO2 + NADH (R00519, EC 1.17.1.9). Catalysed by formate dehydrogenase major subunit: amb0170, amb2671; formate dehydrogenase iron-sulfur subunit: amb2672; formate dehydrogenase subunit gamma: amb2674; formate dehydrogenase beta subunit: amb0169.
  Links Coenzyme M + 5-Methyl-H4SPT and 2-(Methylthio)ethanesulfonate + Tetrahydrosarcinapterin. 5-Methyl-H4SPT + Coenzyme M + 2 Sodium cation(side 1) <=> Tetrahydrosarcinapterin + 2-(Methylthio)ethanesulfonate + 2 Sodium cation(side 2) (R12291, EC 7.2.1.4). Catalysed by tetrahydromethanopterin S-methyltransferase subunit A: amb1203.

## Modules complete in this genome
  Serine biosynthesis, glycerate-3P => serine (M00020)
